Peptidoglycan biosynthesis in Streptomyces echinatus

Class: Cell wall biogenesis. Proteins placed by automatic annotation (unreviewed entries).

Member: D-alanine--D-alanine ligase (EC 6.3.2.4). Genes: ddl (FHS34_005705, A0A7W9UT58)
  2 D-alanine + ATP = D-alanyl-D-alanine + ADP + phosphate + H(+) [RHEA:11224]
Member: UDP-N-acetylmuramate dehydrogenase (EC 1.3.1.98). Genes: murB (FHS34_002719, A0A7W9PT10)
  UDP-N-acetyl-alpha-D-muramate + NADP(+) = UDP-N-acetyl-3-O-(1-carboxyvinyl)-alpha-D-glucosamine + NADPH + H(+) [RHEA:12248]
Member: UDP-N-acetylmuramoyl-L-alanine--D-glutamate ligase (EC 6.3.2.9). Genes: murD (FHS34_007273, A0A7W9Q1T1)
  UDP-N-acetyl-alpha-D-muramoyl-L-alanine + D-glutamate + ATP = UDP-N-acetyl-alpha-D-muramoyl-L-alanyl-D-glutamate + ADP + phosphate + H(+) [RHEA:16429]
Member: UDP-N-acetylglucosamine 1-carboxyvinyltransferase (EC 2.5.1.7). Genes: murA (FHS34_000063, A0A7W9PNR9)
  phosphoenolpyruvate + UDP-N-acetyl-alpha-D-glucosamine = UDP-N-acetyl-3-O-(1-carboxyvinyl)-alpha-D-glucosamine + phosphate [RHEA:18681]
Member: UDP-N-acetylmuramate--L-alanine ligase (EC 6.3.2.8). Genes: murC (FHS34_006367, A0A7W9PZJ9)
  UDP-N-acetyl-alpha-D-muramate + L-alanine + ATP = UDP-N-acetyl-alpha-D-muramoyl-L-alanine + ADP + phosphate + H(+) [RHEA:23372]
Member: UDP-N-acetylmuramoyl-L-alanyl-D-glutamate--2,6-diaminopimelate ligase (EC 6.3.2.13). Genes: murE (FHS34_007270, A0A7W9Q1S2)
  UDP-N-acetyl-alpha-D-muramoyl-L-alanyl-D-glutamate + meso-2,6-diaminopimelate + ATP = UDP-N-acetyl-alpha-D-muramoyl-L-alanyl-gamma-D-glutamyl-meso-2,6-diaminopimelate + ADP + phosphate + H(+) [RHEA:23676]
Member: UDP-N-acetylmuramoyl-tripeptide--D-alanyl-D-alanine ligase (EC 6.3.2.10). Genes: murF (FHS34_007271, A0A7W9Q2X9)
  D-alanyl-D-alanine + UDP-N-acetyl-alpha-D-muramoyl-L-alanyl-gamma-D-glutamyl-meso-2,6-diaminopimelate + ATP = UDP-N-acetyl-alpha-D-muramoyl-L-alanyl-gamma-D-glutamyl-meso-2,6-diaminopimeloyl-D-alanyl-D-alanine + ADP + phosphate + H(+) [RHEA:28374]
Member: phospho-N-acetylmuramoyl-pentapeptide-transferase (EC 2.7.8.13). Genes: mraY (FHS34_007272, A0A7W9Q185)
  UDP-N-acetyl-alpha-D-muramoyl-L-alanyl-gamma-D-glutamyl-meso-2,6-diaminopimeloyl-D-alanyl-D-alanine + di-trans,octa-cis-undecaprenyl phosphate = di-trans,octa-cis-undecaprenyl diphospho-N-acetyl-alpha-D-muramoyl-L-alanyl-D-glutamyl-meso-2,6-diaminopimeloyl-D-alanyl-D-alanine + UMP [RHEA:28386]
Member: undecaprenyldiphospho-muramoylpentapeptide beta-N-acetylglucosaminyltransferase (EC 2.4.1.227). Genes: murG (FHS34_007275, A0A7W9Q179)
  di-trans,octa-cis-undecaprenyl diphospho-N-acetyl-alpha-D-muramoyl-L-alanyl-D-glutamyl-meso-2,6-diaminopimeloyl-D-alanyl-D-alanine + UDP-N-acetyl-alpha-D-glucosamine = di-trans,octa-cis-undecaprenyl diphospho-[N-acetyl-alpha-D-glucosaminyl-(1->4)]-N-acetyl-alpha-D-muramoyl-L-alanyl-D-glutamyl-meso-2,6-diaminopimeloyl-D-alanyl-D-alanine + UDP + H(+) [RHEA:31227]
Member: lipid II isoglutaminyl synthase (glutamine-hydrolyzing) (EC 6.3.5.13); glutaminase (EC 3.5.1.2). Genes: gatD (FHS34_001567, A0A7W9PRJ5)
  beta-D-GlcNAc-(1->4)-Mur2Ac(oyl-L-Ala-gamma-D-Glu-L-Lys-D-Ala-D-Ala)-di-trans,octa-cis-undecaprenyl diphosphate + L-glutamine + ATP + H2O = beta-D-GlcNAc-(1->4)-Mur2Ac(oyl-L-Ala-D-isoglutaminyl-L-Lys-D-Ala-D-Ala)-di-trans,octa-cis-undecaprenyl diphosphate + L-glutamate + ADP + phosphate + H(+) [RHEA:57928]
  L-glutamine + H2O = L-glutamate + NH4(+) [RHEA:15889]
Member: lipid II isoglutaminyl synthase (glutamine-hydrolyzing) (EC 6.3.5.13). Genes: murT (FHS34_001566, A0A7W9PRT0)
  beta-D-GlcNAc-(1->4)-Mur2Ac(oyl-L-Ala-gamma-D-Glu-L-Lys-D-Ala-D-Ala)-di-trans,octa-cis-undecaprenyl diphosphate + L-glutamine + ATP + H2O = beta-D-GlcNAc-(1->4)-Mur2Ac(oyl-L-Ala-D-isoglutaminyl-L-Lys-D-Ala-D-Ala)-di-trans,octa-cis-undecaprenyl diphosphate + L-glutamate + ADP + phosphate + H(+) [RHEA:57928]
  beta-D-GlcNAc-(1->4)-Mur2Ac(oyl-L-Ala-gamma-D-Glu-L-Lys-D-Ala-D-Ala)-di-trans,octa-cis-undecaprenyl diphosphate + ATP = beta-D-GlcNAc-(1->4)-Mur2Ac(oyl-L-Ala-gamma-D-O-P-Glu-L-Lys-D-Ala-D-Ala)-di-trans,octa-cis-undecaprenyl diphosphate + ADP [RHEA:59488]
  beta-D-GlcNAc-(1->4)-Mur2Ac(oyl-L-Ala-gamma-D-O-P-Glu-L-Lys-D-Ala-D-Ala)-di-trans,octa-cis-undecaprenyl diphosphate + NH4(+) = beta-D-GlcNAc-(1->4)-Mur2Ac(oyl-L-Ala-D-isoglutaminyl-L-Lys-D-Ala-D-Ala)-di-trans,octa-cis-undecaprenyl diphosphate + phosphate + H(+) [RHEA:57932]
Other members. Genes: FHS34_003004 (A0A7W9PTL2), FHS34_003404 (A0A7W9PU58), FHS34_005828 (A0A7W9PYK8), FHS34_005827 (A0A7W9PYK9), FHS34_007771 (A0A7W9Q276), FHS34_002068 (A0A7W9UPR2), FHS34_002941 (A0A7W9UQJ5), FHS34_004226 (A0A7W9US80), FHS34_005129 (A0A7W9USL3), FHS34_004224 (A0A7W9USM7), FHS34_007204 (A0A7W9UUH0)
